Peptidoglycan biosynthesis in Levilactobacillus suantsaii

Class: Cell wall biogenesis. Proteins placed by automatic annotation (unreviewed entries).

Member: D-alanine--D-alanine ligase (EC 6.3.2.4). Genes: ddl (DXH47_01400, A0A4Q0VM18)
  2 D-alanine + ATP = D-alanyl-D-alanine + ADP + phosphate + H(+) [RHEA:11224]
Member: UDP-N-acetylmuramate dehydrogenase (EC 1.3.1.98). Genes: murB (DXH47_00365, A0A4Q0VLX4)
  UDP-N-acetyl-alpha-D-muramate + NADP(+) = UDP-N-acetyl-3-O-(1-carboxyvinyl)-alpha-D-glucosamine + NADPH + H(+) [RHEA:12248]
Member: glutamate racemase (EC 5.1.1.3). Genes: murI (DXH47_07945, A0A4Q0VGM0)
  L-glutamate = D-glutamate [RHEA:12813]
Member: UDP-N-acetylmuramoyl-L-alanine--D-glutamate ligase (EC 6.3.2.9). Genes: murD (DXH47_04065, A0A4Q0VIG8)
  UDP-N-acetyl-alpha-D-muramoyl-L-alanine + D-glutamate + ATP = UDP-N-acetyl-alpha-D-muramoyl-L-alanyl-D-glutamate + ADP + phosphate + H(+) [RHEA:16429]
Member: UDP-N-acetylglucosamine 1-carboxyvinyltransferase (EC 2.5.1.7). Genes: murA (DXH47_07265, A0A4Q0VIP6), murA (DXH47_01440, A0A4Q0VK53)
  phosphoenolpyruvate + UDP-N-acetyl-alpha-D-glucosamine = UDP-N-acetyl-3-O-(1-carboxyvinyl)-alpha-D-glucosamine + phosphate [RHEA:18681]
Member: phospho-N-acetylmuramoyl-pentapeptide-transferase (EC 2.7.8.13). Genes: mraY (DXH47_04060, A0A4Q0VKE4)
  UDP-N-acetyl-alpha-D-muramoyl-L-alanyl-gamma-D-glutamyl-L-lysyl-D-alanyl-D-alanine + di-trans,octa-cis-undecaprenyl phosphate = Mur2Ac(oyl-L-Ala-gamma-D-Glu-L-Lys-D-Ala-D-Ala)-di-trans,octa-cis-undecaprenyl diphosphate + UMP [RHEA:21920]
Member: undecaprenyldiphospho-muramoylpentapeptide beta-N-acetylglucosaminyltransferase (EC 2.4.1.227). Genes: murG (DXH47_04070, A0A4Q0VIX7)
  Mur2Ac(oyl-L-Ala-gamma-D-Glu-L-Lys-D-Ala-D-Ala)-di-trans,octa-cis-undecaprenyl diphosphate + UDP-N-acetyl-alpha-D-glucosamine = beta-D-GlcNAc-(1->4)-Mur2Ac(oyl-L-Ala-gamma-D-Glu-L-Lys-D-Ala-D-Ala)-di-trans,octa-cis-undecaprenyl diphosphate + UDP + H(+) [RHEA:23192]
Member: UDP-N-acetylmuramate--L-alanine ligase (EC 6.3.2.8). Genes: murC (DXH47_03545, A0A4Q0VLS3)
  UDP-N-acetyl-alpha-D-muramate + L-alanine + ATP = UDP-N-acetyl-alpha-D-muramoyl-L-alanine + ADP + phosphate + H(+) [RHEA:23372]
Member: UDP-N-acetylmuramoyl-tripeptide--D-alanyl-D-alanine ligase (EC 6.3.2.10). Genes: murF (DXH47_07160, A0A4Q0VIX9)
  D-alanyl-D-alanine + UDP-N-acetyl-alpha-D-muramoyl-L-alanyl-gamma-D-glutamyl-meso-2,6-diaminopimelate + ATP = UDP-N-acetyl-alpha-D-muramoyl-L-alanyl-gamma-D-glutamyl-meso-2,6-diaminopimeloyl-D-alanyl-D-alanine + ADP + phosphate + H(+) [RHEA:28374]
  UDP-N-acetyl-alpha-D-muramoyl-L-alanyl-gamma-D-glutamyl-L-lysine + D-alanyl-D-alanine + ATP = UDP-N-acetyl-alpha-D-muramoyl-L-alanyl-gamma-D-glutamyl-L-lysyl-D-alanyl-D-alanine + ADP + phosphate + H(+) [RHEA:16085]
Member: lipid II isoglutaminyl synthase (glutamine-hydrolyzing) (EC 6.3.5.13); glutaminase (EC 3.5.1.2). Genes: gatD (DXH47_01520, A0A4Q0VLA3)
  beta-D-GlcNAc-(1->4)-Mur2Ac(oyl-L-Ala-gamma-D-Glu-L-Lys-D-Ala-D-Ala)-di-trans,octa-cis-undecaprenyl diphosphate + L-glutamine + ATP + H2O = beta-D-GlcNAc-(1->4)-Mur2Ac(oyl-L-Ala-D-isoglutaminyl-L-Lys-D-Ala-D-Ala)-di-trans,octa-cis-undecaprenyl diphosphate + L-glutamate + ADP + phosphate + H(+) [RHEA:57928]
  L-glutamine + H2O = L-glutamate + NH4(+) [RHEA:15889]
Member: lipid II isoglutaminyl synthase (glutamine-hydrolyzing) (EC 6.3.5.13). Genes: murT (DXH47_01515, A0A4Q0VKS7)
  beta-D-GlcNAc-(1->4)-Mur2Ac(oyl-L-Ala-gamma-D-Glu-L-Lys-D-Ala-D-Ala)-di-trans,octa-cis-undecaprenyl diphosphate + L-glutamine + ATP + H2O = beta-D-GlcNAc-(1->4)-Mur2Ac(oyl-L-Ala-D-isoglutaminyl-L-Lys-D-Ala-D-Ala)-di-trans,octa-cis-undecaprenyl diphosphate + L-glutamate + ADP + phosphate + H(+) [RHEA:57928]
  beta-D-GlcNAc-(1->4)-Mur2Ac(oyl-L-Ala-gamma-D-O-P-Glu-L-Lys-D-Ala-D-Ala)-di-trans,octa-cis-undecaprenyl diphosphate + NH4(+) = beta-D-GlcNAc-(1->4)-Mur2Ac(oyl-L-Ala-D-isoglutaminyl-L-Lys-D-Ala-D-Ala)-di-trans,octa-cis-undecaprenyl diphosphate + phosphate + H(+) [RHEA:57932]
  beta-D-GlcNAc-(1->4)-Mur2Ac(oyl-L-Ala-gamma-D-Glu-L-Lys-D-Ala-D-Ala)-di-trans,octa-cis-undecaprenyl diphosphate + ATP = beta-D-GlcNAc-(1->4)-Mur2Ac(oyl-L-Ala-gamma-D-O-P-Glu-L-Lys-D-Ala-D-Ala)-di-trans,octa-cis-undecaprenyl diphosphate + ADP [RHEA:59488]
Other members. Genes: DXH47_05790 (A0A4Q0VHM2), DXH47_04400 (A0A4Q0VJ30), DXH47_04405 (A0A4Q0VJM5), murE (DXH47_06440, A0A4Q0VJX7), DXH47_07075 (A0A4V1LFB3)
